Organism: Pistacia vera

Inferred computationally, by protein orthology, from the curated rice pathway; names of forms and residue numbers follow that pathway's proteins.

Steps in order:

Step 1: 8-amino-7-oxononanoate synthase
pimeloyl-CoA + L-Ala -> 7-keto-8-aminopelargonate + CO2 + CoA-SH
Takes place in: cytosol
Enzyme or catalyst: 8-amino-7-oxononanoate synthase, 8-amino-7-oxononanoate synthase activity (EC 2.3.1.47)
Where:
  L-Ala = L-alanine zwitterion
  7-keto-8-aminopelargonate = 8-amino-7-oxononanoic acid
  CoA-SH = coenzyme A(4-)
  8-amino-7-oxononanoate synthase = any of LOC116115055, LOC116107347, LOC116111279
Next: step 2

Step 2: adenosylmethionine--8-amino-7-oxononanoate aminotransferase
7-keto-8-aminopelargonate + AdoMet -> S-adenosyl-4-methylthio-2-oxobutanoate + 7,8-diaminopelargonate
Takes place in: cytosol
Enzyme or catalyst: adenosylmethionine--8-amino-7-oxononanoate transaminase, S-adenosyl-L-methionine:8-amino-7-oxononanoate transaminase activity (EC 2.6.1.62)
Where:
  AdoMet = S-adenosyl-L-methionine zwitterion
  S-adenosyl-4-methylthio-2-oxobutanoate = S-adenosyl-4-methylthio-2-oxobutanoic acid
  7,8-diaminopelargonate = 7,8-diaminononanoic acid
  adenosylmethionine--8-amino-7-oxononanoate transaminase = any of LOC116112175, Homologues of aminotransferase (LOC_OS05G39770.1), LOC116117388, LOC116111982
  Homologues of aminotransferase (LOC_OS05G39770.1) = any of LOC116108981, LOC116126036

Step 3: biotin synthase
a sulfurated sulfur donor + a sulfur donor + dethiobiotin -> an unsulfurated sulfur acceptor + 9-mercaptodethiobiotin
Takes place in: cytosol
Enzyme or catalyst: LOC116146030, biotin synthase activity (EC 2.8.1.6)
Next: step 4

Step 4: biotin synthase
9-mercaptodethiobiotin -> Btn
Takes place in: cytosol
Enzyme or catalyst: LOC116146030, biotin synthase activity (EC 2.8.1.6)
Where:
  Btn = biotin

Genes (9): LOC116107347, LOC116108981, LOC116111279, LOC116111982, LOC116112175, LOC116115055, LOC116117388, LOC116126036, LOC116146030

Pathway: Biotin biosynthesis II
Plant Reactome R-PVE-1119610; GO: biotin biosynthetic process (GO:0009102)

Part of: Cofactor biosyntheses